# Histidine metabolism - Pelodictyon luteolum
KEGG pathway plt00340
Organism: Pelodictyon luteolum (Prokaryotes > Bacteria > Chlorobiota > Pelodictyon)
Genes are placed on KEGG's reference pathway by orthology. The organism may not use every step.
Class: Metabolism > Amino acid metabolism

Histidine biosynthesis, PRPP => histidine (module M00026, partly present)
(1) 5-Phospho-alpha-D-ribose 1-diphosphate <=> 1-(5-Phospho-D-ribosyl)-ATP. 1-(5-Phospho-D-ribosyl)-ATP + Diphosphate <=> ATP + 5-Phospho-alpha-D-ribose 1-diphosphate (R01071, EC 2.4.2.17). Catalysed by ATP phosphoribosyltransferase: Plut_0241.
(2) 1-(5-Phospho-D-ribosyl)-ATP => Phosphoribosyl-AMP. Reaction R04035. No gene is listed for this step.
(3) Phosphoribosyl-AMP => 5-(5-Phospho-D-ribosylaminoformimino)-1-(5-phosphoribosyl)-imidazole-4-carboxamide. Phosphoribosyl-AMP + H2O <=> 5-(5-Phospho-D-ribosylaminoformimino)-1-(5-phosphoribosyl)-imidazole-4-carboxamide (R04037, EC 3.5.4.19). Catalysed by phosphoribosyl-AMP cyclohydrolase: Plut_1696.
(4) 5-(5-Phospho-D-ribosylaminoformimino)-1-(5-phosphoribosyl)-imidazole-4-carboxamide <=> N-(5'-Phospho-D-1'-ribulosylformimino)-5-amino-1-(5''-phospho-D-ribosyl)-4-imidazolecarboxamide (R04640, EC 5.3.1.16). Catalysed by phosphoribosylformimino-5-aminoimidazole carboxamide ribotide isomerase: Plut_1690.
(5) N-(5'-Phospho-D-1'-ribulosylformimino)-5-amino-1-(5''-phospho-D-ribosyl)-4-imidazolecarboxamide => D-erythro-1-(Imidazol-4-yl)glycerol 3-phosphate. N-(5'-Phospho-D-1'-ribulosylformimino)-5-amino-1-(5''-phospho-D-ribosyl)-4-imidazolecarboxamide + L-Glutamine <=> D-erythro-1-(Imidazol-4-yl)glycerol 3-phosphate + 1-(5'-Phosphoribosyl)-5-amino-4-imidazolecarboxamide + L-Glutamate (R04558, EC 4.3.2.10). Catalysed by imidazole glycerol-phosphate synthase subunit HisF: Plut_1518; imidazole glycerol-phosphate synthase subunit HisH: Plut_1691.
(6) D-erythro-1-(Imidazol-4-yl)glycerol 3-phosphate => 3-(Imidazol-4-yl)-2-oxopropyl phosphate. D-erythro-1-(Imidazol-4-yl)glycerol 3-phosphate <=> 3-(Imidazol-4-yl)-2-oxopropyl phosphate + H2O (R03457, EC 4.2.1.19). Catalysed by imidazoleglycerol-phosphate dehydratase: Plut_0718.
(7) 3-(Imidazol-4-yl)-2-oxopropyl phosphate <=> L-Histidinol phosphate. L-Histidinol phosphate + 2-Oxoglutarate <=> 3-(Imidazol-4-yl)-2-oxopropyl phosphate + L-Glutamate (R03243, EC 2.6.1.9). Catalysed by histidinol-phosphate aminotransferase: Plut_1206.
(8) L-Histidinol phosphate => L-Histidinol. L-Histidinol phosphate + H2O <=> L-Histidinol + Orthophosphate (R03013, EC 3.1.3.15). Catalysed by histidinol-phosphatase: Plut_1430.
(9) L-Histidinol => L-Histidinal. L-Histidinol + NAD+ <=> L-Histidinal + NADH + H+ (R03012, EC 1.1.1.23). Catalysed by histidinol dehydrogenase: Plut_0554.
(10) L-Histidinal => L-Histidine. L-Histidinal + H2O + NAD+ <=> L-Histidine + NADH + H+ (R01163, EC 1.1.1.23). Catalysed by histidinol dehydrogenase: Plut_0554.

Further reactions
Imidazole-4-acetaldehyde => Imidazole-4-acetate. Imidazole-4-acetaldehyde + NAD+ + H2O <=> Imidazole-4-acetate + NADH + H+ (R04065, EC 1.2.1.3). Catalysed by aldehyde dehydrogenase (NAD+): Plut_0300.
